A KEGG organism pathway
Organism: Emydura macquarii macquarii (eastern short-necked turtle) (Eukaryotes > Animals > Reptiles > Testudines)
Genes are placed on KEGG's reference pathway by orthology. The organism may not use every step.
Only part of this genome's gene assignments is listed here.

## Reaction sequence 1 (genes listed for only part of it)
1) alpha-D-Glucose => alpha-D-Glucose 6-phosphate. ATP + alpha-D-Glucose <=> ADP + alpha-D-Glucose 6-phosphate (R01786, EC 2.7.1.2). Catalysed by glucokinase: GCK (137151560).
2) alpha-D-Glucose 6-phosphate <=> D-Glucose 1-phosphate. D-Glucose 1-phosphate <=> alpha-D-Glucose 6-phosphate (R00959, EC 5.4.2.2). Catalysed by phosphoglucomutase: PGM1 (137144997).
3) D-Glucose 1-phosphate <=> UDP-glucose. Reaction R00289.

## Reaction sequence 2 (genes listed for only part of it)
1) D-Fructose 6-phosphate => D-Glucosamine 6-phosphate. L-Glutamine + D-Fructose 6-phosphate <=> L-Glutamate + D-Glucosamine 6-phosphate (R00768, EC 2.6.1.16). Catalysed by glutamine---fructose-6-phosphate transaminase (isomerizing): GFPT1 (137151568), GFPT2 (137165360).
2) D-Glucosamine 6-phosphate => N-Acetyl-D-glucosamine 6-phosphate. Acetyl-CoA + D-Glucosamine 6-phosphate <=> CoA + N-Acetyl-D-glucosamine 6-phosphate (R02058, EC 2.3.1.4). Catalysed by glucosamine-phosphate N-acetyltransferase: GNPNAT1 (137157503).
3) N-Acetyl-D-glucosamine 6-phosphate <=> N-Acetyl-alpha-D-glucosamine 1-phosphate. Reaction R08193.
4) N-Acetyl-alpha-D-glucosamine 1-phosphate => UDP-N-acetyl-alpha-D-glucosamine. UTP + N-Acetyl-alpha-D-glucosamine 1-phosphate <=> Diphosphate + UDP-N-acetyl-alpha-D-glucosamine (R00416, EC 2.7.7.23). Catalysed by UDP-N-acetylglucosamine/UDP-N-acetylgalactosamine diphosphorylase: UAP1 (137142982), UAP1L1 (137161964).

## Further reactions
* N-Acetyl-alpha-D-galactosamine 1-phosphate <=> UDP-N-acetyl-D-galactosamine. UTP + N-Acetyl-alpha-D-galactosamine 1-phosphate <=> Diphosphate + UDP-N-acetyl-D-galactosamine (R10183, EC 2.7.7.83). Catalysed by UDP-N-acetylglucosamine/UDP-N-acetylgalactosamine diphosphorylase: UAP1, UAP1L1.
* UDP-glucose => UDP-glucuronate. UDP-glucose + H2O + 2 NAD+ <=> UDP-glucuronate + 2 NADH + 2 H+ (R00286, EC 1.1.1.22). Catalysed by UDPglucose 6-dehydrogenase: UGDH (137142058).
* D-Mannose 6-phosphate <=> D-Mannose 1-phosphate (R01818, EC 5.4.2.8). Catalysed by phosphomannomutase: PMM2 (137155184), PMM1 (137160767).
* alpha-D-Galactose => alpha-D-Galactose 1-phosphate. ATP + alpha-D-Galactose <=> ADP + alpha-D-Galactose 1-phosphate (R01092, EC 2.7.1.6). Catalysed by galactokinase: GALK1 (137152711).
* UDP-glucose <=> UDP-alpha-D-galactose (R00291, EC 5.1.3.2). Catalysed by UDP-glucose 4-epimerase: GALE (137143857).
* L-Fucose 1-phosphate <=> GDP-L-fucose. GTP + L-Fucose 1-phosphate <=> Diphosphate + GDP-L-fucose (R01951, EC 2.7.7.30). Catalysed by fucose-1-phosphate guanylyltransferase: FPGT (137163230).
* N-Acetyl-D-mannosamine => N-Acetyl-D-mannosamine 6-phosphate. ATP + N-Acetyl-D-mannosamine <=> ADP + N-Acetyl-D-mannosamine 6-phosphate (R02705, EC 2.7.1.60). Catalysed by bifunctional UDP-N-acetylglucosamine 2-epimerase / N-acetylmannosamine kinase: GNE (137156491).
* N-Acetyl-D-glucosamine 6-phosphate => D-Glucosamine 6-phosphate. N-Acetyl-D-glucosamine 6-phosphate + H2O <=> D-Glucosamine 6-phosphate + Acetate (R02059, EC 3.5.1.25). Catalysed by N-acetylglucosamine-6-phosphate deacetylase: AMDHD2 (137155240).
* N-Acetyl-D-galactosamine => N-Acetyl-alpha-D-galactosamine 1-phosphate. N-Acetyl-D-galactosamine + ATP <=> N-Acetyl-alpha-D-galactosamine 1-phosphate + ADP (R08967, EC 2.7.1.157). Catalysed by N-acetylgalactosamine kinase: GALK2 (137158151).

The pathway described above: Amino sugar and nucleotide sugar metabolism - Emydura macquarii macquarii (eastern short-necked turtle)
KEGG pathway emq00520
Class: Metabolism > Glycan biosynthesis and metabolism

## Modules complete in this genome
* UDP-Glc biosynthesis, Glc => UDP-Glc (M00549)
* UDP-Gal biosynthesis, Gal => UDP-Gal (M00554)
* UDP-GlcNAc biosynthesis, GlcNAc => UDP-GlcNAc (M01003)
* GDP-Man biosynthesis, Man => GDP-Man (M01015)
* GDP-Man biosynthesis, Fru-6P => GDP-Man (M01000)
